Teichoic acid biosynthesis - Pyrobaculum sp. WP30
KEGG pathway pyw00552
Organism: Pyrobaculum sp. WP30 (Prokaryotes > Archaea > Thermoproteota > Pyrobaculum)
Genes are placed on KEGG's reference pathway by orthology. The organism may not use every step.
Class: Metabolism > Glycan biosynthesis and metabolism

Teichoic acids (TAs) are a class of cell surface glycopolymers found in the cell wall of Gram-positive bacteria. They are anionic polymers consisting of glycerol phosphate (GroP) or ribitol phosphate (RboP) repeat units linked by phosphodiester bonds. There are two types of teichoic acids: wall teichoic acid (WTA), which is attached to peptidoglycan by a disaccharide linkage unit, and lipoteichoic acid (LTA), which is attached to the plasma membrane by the Glc-DAG anchor. The repat units of both WTA and LTA may further be modified by glycosyl residues and/or D-alanine esters, generating structural variations.

Reactions
di-trans,poly-cis-Undecaprenyl diphosphate => di-trans,poly-cis-Undecaprenyl phosphate. di-trans,poly-cis-Undecaprenyl diphosphate + H2O <=> di-trans,poly-cis-Undecaprenyl phosphate + Orthophosphate (R05627, EC 3.6.1.27). Catalysed by undecaprenyl-diphosphatase: PYWP30_02132.
